Nuclear Envelope (NE) Reassembly

Organism: Sus scrofa
Source: Reactome R-SSC-2995410; GO: mitotic nuclear membrane reassembly (GO:0007084)

Inferred computationally, by protein orthology, from the curated human pathway; names of forms and residue numbers follow that pathway's proteins.

PMID: 29119545, 23498932

Parent pathway: Mitotic Anaphase
Sub-pathways:
- Sealing of the nuclear envelope (NE) by ESCRT-III
- Postmitotic nuclear pore complex (NPC) reformation
- Initiation of Nuclear Envelope (NE) Reformation

Genes (sub-pathways included) (69): A0A8W4F7V8, A0A8W4FF30, A0A8W4FJ50, AHCTF1, ANKLE2, BANF1, CC2D1B, CCNB1, CCNB2, CDK1, CHMP2A, CHMP2B, CHMP3, CHMP4A, CHMP4B, CHMP4C, CHMP6, CHMP7, EMD, F1SRM6, IST1, KPNB1, LBR, LMNA, LMNB1, LOC100127131, LOC100510930, LOC100627016, LOC110258677, NDC1, NPAP1, NUP107, NUP133, NUP155, NUP160, NUP188, NUP205, NUP35, NUP37, NUP43, NUP85, NUP93, NUP98, POM121C, PPP2CA, PPP2R1A, PPP2R2A, RANGAP1, RBM39, SEC13, SEH1L, SIRT2, SPAST, SUMO1, TUBA1A, TUBA1B, TUBA3D, TUBA4A, TUBA8, TUBAL3, TUBB1, TUBB2A, TUBB3, TUBB4B, TUBB6, UBE2I, VPS4A, VRK1, VRK2